A KEGG organism pathway
Organism: Mangrovivirga cuniculi (Prokaryotes > Bacteria > Bacteroidota > Mangrovivirga)
Derived from the reference map by orthology, which does not show that the pathway is active here.

Reactions
- Homogentisate => 4-Maleylacetoacetate. Homogentisate + Oxygen <=> 4-Maleylacetoacetate (R02519, EC 1.13.11.5). Catalysed by homogentisate 1,2-dioxygenase: DCC35_00935.
- 4-Fumarylacetoacetate => Fumarate + Acetoacetate. Acetoacetate + Fumarate <=> 4-Fumarylacetoacetate + H2O (R01364, EC 3.7.1.2). Catalysed by fumarylacetoacetase: fahA (DCC35_06510).
- Acrylamide => Acrylic acid. Acrylic acid + Ammonia <=> Acrylamide + H2O (R05551, EC 3.5.1.4). Catalysed by amidase: DCC35_05135.
- 3-Vinylcatechol => 2-Hydroxy-6-oxoocta-2,4,7-trienoate. 3-Vinylcatechol + Oxygen <=> 2-Hydroxy-6-oxoocta-2,4,7-trienoate (R05404, EC 1.13.11.2). Catalysed by catechol 2,3-dioxygenase: DCC35_12010.
- 2-Phenylacetamide => Phenylacetic acid. 2-Phenylacetamide + H2O <=> Phenylacetic acid + Ammonia (R02540, EC 3.5.1.4). Catalysed by amidase: DCC35_05135.

The pathway described above: Styrene degradation - Mangrovivirga cuniculi
KEGG pathway fpf00643
Class: Metabolism > Xenobiotics biodegradation and metabolism
